One subsystem of EMBL GEMs Planococcus kocurii ATCC 43650, a genome-scale metabolic model of Planococcus kocurii ATCC 43650: 45 reactions and 23 genes.
The model file names no subsystems; reactions are grouped by the subsystem or pathway that their identifiers have in BiGG, VMH, KEGG or MetaCyc, so a group may be only a fragment of its pathway.

reaction | equation | compartment | EC | gene rule | PMID
Acetyl-CoA acyltransferase (hexadecanoyl-CoA), (r) | 3-Oxooctadecanoyl-CoA + CoA <=> Acetyl-CoA + Palmitoyl-CoA (n-C16:0CoA) | cytosol | - | WP_058386436.1 | -
Acetyl-CoA C-acetyltransferase | 2 Acetyl-CoA <=> Acetoacetyl-CoA + CoA | cytosol | 2.3.1.9 | WP_058384437.1 or WP_058385000.1 or WP_058386167.1 or WP_058386436.1 | -
3-hydroxyacyl-CoA dehydrogenase (acetoacetyl-CoA) | Acetoacetyl-CoA + H+ + NADH <=> (S)-3-Hydroxybutanoyl-CoA + NAD+ | cytosol | 1.1.1.35 | WP_058384656.1 | -
3-hydroxyacyl-CoA dehydratase (3-hydroxybutanoyl-CoA) | (S)-3-Hydroxybutanoyl-CoA <=> Crotonoyl-CoA + H2O | cytosol | 4.2.1.55 | WP_058384293.1 or WP_058384656.1 or WP_058385956.1 | -
Acyl-CoA dehydrogenase (butanoyl-CoA) | Butanoyl-CoA + FAD <=> Crotonoyl-CoA + FADH2 | cytosol | 1.3.99.3 | WP_058386155.1 or WP_058386204.1 or WP_058386205.1 or WP_058386434.1 | -
3-hydroxyacyl-CoA dehydrogenase (acetoacetyl-CoA) | (S)-3-Hydroxybutanoyl-CoA + NAD+ => Acetoacetyl-CoA + H+ + NADH | cytosol | 1.1.1.35 | WP_058384292.1 or WP_058384656.1 | -
3-ketoacyl-CoA thiolase | Acetoacetyl-CoA + CoA => 2 Acetyl-CoA | cytosol | 2.3.1.9 | WP_058386436.1 | -
Acetyl-CoA C-acyltransferase (butanoyl-CoA) (r) | Acetyl-CoA + Butanoyl-CoA <=> 3-Oxohexanoyl-CoA + CoA | cytosol | 2.3.1.9 | WP_058385000.1 or WP_058385885.1 or WP_058386436.1 | -
3-hydroxyacyl-CoA dehydrogenase (3-oxohexanoyl-CoA) | 3-Oxohexanoyl-CoA + H+ + NADH <=> (S)-3-Hydroxyhexanoyl-CoA + NAD+ | cytosol | 1.1.1.35 | WP_058384656.1 or WP_058385886.1 | -
3-hydroxyacyl-CoA dehydratase (3-hydroxyhexanoyl-CoA) | (S)-3-Hydroxyhexanoyl-CoA <=> H2O + Trans-Hex-2-enoyl-CoA | cytosol | 4.2.1.74 | WP_058384293.1 or WP_058384656.1 or WP_058385684.1 or WP_058385930.1 or WP_058385956.1 | -
Acyl-CoA dehydrogenase (hexanoyl-CoA) | FAD + Hexanoyl-CoA (n-C6:0CoA) <=> FADH2 + Trans-Hex-2-enoyl-CoA | cytosol | 1.3.99.3 | WP_058386155.1 or WP_058386204.1 or WP_058386205.1 or WP_058386434.1 | -
3-hydroxyacyl-CoA dehydrogenase (3-oxohexanoyl-CoA) | (S)-3-Hydroxyhexanoyl-CoA + NAD+ => 3-Oxohexanoyl-CoA + H+ + NADH | cytosol | 1.1.1.35 | WP_058384292.1 or WP_058384656.1 | -
Acetyl-CoA C-acyltransferase (hexanoyl-CoA) (r) | Acetyl-CoA + Hexanoyl-CoA (n-C6:0CoA) <=> 3-Oxooctanoyl-CoA + CoA | cytosol | 2.3.1.9 | WP_058385885.1 or WP_058386436.1 | -
3-hydroxyacyl-CoA dehydrogenase (3-oxooctanoyl-CoA) | 3-Oxooctanoyl-CoA + H+ + NADH <=> (S)-3-Hydroxyoctanoyl-CoA + NAD+ | cytosol | 1.1.1.35 | WP_058384656.1 or WP_058385886.1 | -
3-hydroxyacyl-CoA dehydratase (3-hydroxyoctanoyl-CoA) | (S)-3-Hydroxyoctanoyl-CoA <=> H2O + Trans-Oct-2-enoyl-CoA | cytosol | 4.2.1.74 | WP_058384293.1 or WP_058384656.1 or WP_058385684.1 or WP_058385930.1 or WP_058385956.1 | -
Acyl-CoA dehydrogenase (octanoyl-CoA) | FAD + Octanoyl-CoA (n-C8:0CoA) <=> FADH2 + Trans-Oct-2-enoyl-CoA | cytosol | 1.3.99.3 | WP_058386204.1 or WP_058386205.1 or WP_058386434.1 | -
3-hydroxyacyl-CoA dehydrogenase (3-oxooctanoyl-CoA) | (S)-3-Hydroxyoctanoyl-CoA + NAD+ => 3-Oxooctanoyl-CoA + H+ + NADH | cytosol | 1.1.1.35 | WP_058384292.1 or WP_058384656.1 | -
Acetyl-CoA C-acyltransferase (octanoyl-CoA) (r) | Acetyl-CoA + Octanoyl-CoA (n-C8:0CoA) <=> 3-Oxodecanoyl-CoA + CoA | cytosol | 2.3.1.9 | WP_058385885.1 or WP_058386436.1 | -
3-hydroxyacyl-CoA dehydrogenase (3-oxodecanoyl-CoA) | 3-Oxodecanoyl-CoA + H+ + NADH <=> (S)-3-Hydroxydecanoyl-CoA + NAD+ | cytosol | 1.1.1.35 | WP_058384656.1 or WP_058385886.1 | -
3-hydroxyacyl-CoA dehydratase (3-hydroxydecanoyl-CoA) | (S)-3-Hydroxydecanoyl-CoA <=> Trans-Dec-2-enoyl-CoA + H2O | cytosol | 4.2.1.74 | WP_058384293.1 or WP_058384656.1 or WP_058385684.1 or WP_058385930.1 or WP_058385956.1 | -
Acyl-CoA dehydrogenase (decanoyl-CoA) | Decanoyl-CoA (n-C10:0CoA) + FAD <=> Trans-Dec-2-enoyl-CoA + FADH2 | cytosol | 1.3.99.3 | WP_058386204.1 or WP_058386205.1 or WP_058386434.1 | -
3-hydroxyacyl-CoA dehydrogenase (3-oxodecanoyl-CoA) | (S)-3-Hydroxydecanoyl-CoA + NAD+ => 3-Oxodecanoyl-CoA + H+ + NADH | cytosol | 1.1.1.35 | WP_058384292.1 or WP_058384656.1 | -
Acetyl-CoA C-acyltransferase (dodecanoyl-CoA) (r) | Acetyl-CoA + Dodecanoyl-CoA (n-C12:0CoA) <=> 3-Oxotetradecanoyl-CoA + CoA | cytosol | 2.3.1.9 | WP_058386436.1 | -
3-hydroxyacyl-CoA dehydrogenase (3-oxotetradecanoyl-CoA) | 3-Oxotetradecanoyl-CoA + H+ + NADH <=> (S)-3-Hydroxytetradecanoyl-CoA + NAD+ | cytosol | 1.1.1.35 | WP_058384656.1 or WP_058385886.1 | -
3-hydroxyacyl-CoA dehydratase (3-hydroxytetradecanoyl-CoA) | (S)-3-Hydroxytetradecanoyl-CoA <=> H2O + Trans-Tetradec-2-enoyl-CoA | cytosol | 4.2.1.74 | WP_058384293.1 or WP_058384656.1 or WP_058385684.1 or WP_058385930.1 or WP_058385956.1 | -
Acyl-CoA dehydrogenase (tetradecanoyl-CoA) | FAD + Tetradecanoyl-CoA (n-C14:0CoA) <=> FADH2 + Trans-Tetradec-2-enoyl-CoA | cytosol | 1.3.99.3 | WP_058386204.1 or WP_058386205.1 or WP_058386434.1 | -
3-cis-2-trans-enoyl-CoA isomerase | Tetradecenoyl-CoA (n-C14:1CoA) <=> Trans-Tetradec-2-enoyl-CoA | cytosol | 5.3.3.8 | WP_058384293.1 or WP_058385956.1 | -
3-hydroxyacyl-CoA dehydrogenase (3-oxotetradecanoyl-CoA) | (S)-3-Hydroxytetradecanoyl-CoA + NAD+ => 3-Oxotetradecanoyl-CoA + H+ + NADH | cytosol | 1.1.1.35 | WP_058384292.1 or WP_058384656.1 | -
Acetyl-CoA C-acyltransferase (tetradecanoyl-CoA) (r) | Acetyl-CoA + Tetradecanoyl-CoA (n-C14:0CoA) <=> 3-Oxohexadecanoyl-CoA + CoA | cytosol | 2.3.1.9 | WP_058385885.1 or WP_058386436.1 | -
3-hydroxyacyl-CoA dehydrogenase (3-oxohexadecanoyl-CoA) | 3-Oxohexadecanoyl-CoA + H+ + NADH <=> (S)-3-Hydroxyhexadecanoyl-CoA + NAD+ | cytosol | 1.1.1.35 | WP_058384656.1 or WP_058385886.1 | -
3-hydroxyacyl-CoA dehydratase (3-hydroxyhexadecanoyl-CoA) | (S)-3-Hydroxyhexadecanoyl-CoA <=> H2O + Trans-Hexadec-2-enoyl-CoA | cytosol | 4.2.1.74 | WP_058384293.1 or WP_058384656.1 or WP_058385684.1 or WP_058385930.1 or WP_058385956.1 | -
Acyl-CoA dehydrogenase (hexadecanoyl-CoA) | FAD + Palmitoyl-CoA (n-C16:0CoA) <=> FADH2 + Trans-Hexadec-2-enoyl-CoA | cytosol | 1.3.99.3 | WP_058386204.1 or WP_058386205.1 or WP_058386434.1 | -
3-cis-2-trans-enoyl-CoA isomerase | Hexadecenoyl-CoA (n-C16:1CoA) <=> Trans-Hexadec-2-enoyl-CoA | cytosol | 5.3.3.8 | WP_058384293.1 or WP_058385956.1 | -
3-hydroxyacyl-CoA dehydrogenase (3-oxohexadecanoyl-CoA) | (S)-3-Hydroxyhexadecanoyl-CoA + NAD+ => 3-Oxohexadecanoyl-CoA + H+ + NADH | cytosol | 1.1.1.35 | WP_058384292.1 or WP_058384656.1 | -
Acetyl-CoA carboxylase | Acetyl-CoA + ATP + Bicarbonate => ADP + H+ + Malonyl-CoA + Phosphate | cytosol | 6.4.1.2 | (WP_058384860.1 and WP_058385480.1) or (WP_058385061.1 and WP_058385727.1 and WP_058385728.1 and WP_058386916.1 and WP_058386917.1) | -
Malonyl-CoA-ACP transacylase | Acyl carrier protein + Malonyl-CoA <=> CoA + Malonyl-[acyl-carrier protein] | cytosol | 2.3.1.86 | - | -
Acyl-CoA dehydrogenase (dodecanoyl-CoA) | Dodecanoyl-CoA (n-C12:0CoA) + FAD => Trans-Dodec-2-enoyl-CoA + FADH2 | cytosol | 1.3.99.3 | WP_058386204.1 or WP_058386205.1 or WP_058386434.1 | -
3-hydroxyacyl-CoA dehydratase (3-hydroxydodecanoyl-CoA) | (S)-3-Hydroxydodecanoyl-CoA <=> Trans-Dodec-2-enoyl-CoA + H2O | cytosol | 4.2.1.74 | WP_058384293.1 or WP_058384656.1 or WP_058385956.1 | -
Acyl-CoA dehydrogenase (octadecanoyl-CoA) | FAD + Stearoyl-CoA (n-C18:0CoA) <=> FADH2 + Trans-Octadec-2-enoyl-CoA | cytosol | - | WP_058386204.1 or WP_058386205.1 or WP_058386434.1 | -
3-cis-2-trans-enoyl-CoA isomerase | Octadecenoyl-CoA (n-C18:1CoA) <=> Trans-Octadec-2-enoyl-CoA | cytosol | 5.3.3.8 | WP_058384293.1 or WP_058385956.1 | -
3-hydroxyacyl-CoA dehydratase (3-hydroxyoctadecanoyl-CoA) | (S)-3-Hydroxyoctadecanoyl-CoA <=> H2O + Trans-Octadec-2-enoyl-CoA | cytosol | 4.2.1.134 | WP_058384293.1 or WP_058385956.1 | -
3-hydroxyacyl-CoA dehydrogenase (3-oxooctadecanoyl-CoA), peroxisomal | 3-Oxooctadecanoyl-CoA + H+ + NADH <=> (S)-3-Hydroxyoctadecanoyl-CoA + NAD+ | cytosol | 1.1.1.35 | WP_058384656.1 | -
Acetyl-CoA C-acyltransferase (decanoyl-CoA) (r) | 3-Oxododecanoyl-CoA + CoA => Acetyl-CoA + Decanoyl-CoA (n-C10:0CoA) | cytosol | 2.3.1.9 | WP_058386436.1 | -
3-hydroxyacyl-CoA dehydrogenase (3-oxododecanoyl-CoA) | 3-Oxododecanoyl-CoA + H+ + NADH <=> (S)-3-Hydroxydodecanoyl-CoA + NAD+ | cytosol | 1.1.1.35 | WP_058384656.1 or WP_058385886.1 | -
3-hydroxyacyl-CoA dehydrogenase (3-oxododecanoyl-CoA) | (S)-3-Hydroxydodecanoyl-CoA + NAD+ => 3-Oxododecanoyl-CoA + H+ + NADH | cytosol | 1.1.1.35 | WP_058384292.1 or WP_058384656.1 | -

Subsystem: Membrane Lipid Metabolism